parkeol biosynthesis

Organism: Panicum hallii
Source: PhalliiCyc enzyme list, placed on PMN pathways by enzyme name (computationally predicted pathway/genome database)

Identifier: PWY-8027
Pathway class: Sterol Biosynthesis
Linked pathways: (3S)-2,3-epoxy-2,3-dihydrosqualene -> epoxysqualene biosynthesis
Expected taxonomic range: Holothuroidea; Viridiplantae; Planctomycetes
Expected taxonomic range: Viridiplantae; Planctomycetota
References: PMID 21526825, 17393211, 14660793

Summary (from the reference record of this pathway):
Oxidosqualene cyclases (OSCs) are among the most conserved sterol bosynthetic enzymes at the sequence level, and homologues have been detected in all species capable of sterol synthesis. There are two main types of sterols-producing OSCs based on the end product of the cyclization: EC 5.4.99.7, lanosterol synthase, which is found in animals, fungi, choanozoa, trypanosomatids, dinoflagellates, and some bacteria such as Methylococcus capsulatus; and EC 5.4.99.8, cycloartenol synthase, which is found in higher plants, red and green algae, amoebozoa, diatoms, euglenids, heterolobosea and some bacteria such as Stigmatella aurantiaca (see cycloartenol biosynthesis) [PMID 12519197, 24596261]. A rare third type is EC 5.4.99.47, parkeol synthase [PMID 21526825]. Parkeol is rare lanosterol isomer. It has been detected in several plant species such as the shea tree Vitellaria paradoxa and olives (Olea europaea) [PMID 17393211]. Parkeol has also been detected in sea cucumbers, and is produced by dome bacteria such as Gemmata obscuriglobus [PMID 14660793]. While parkeol has not been detected in rice, a recombinant rice enzyme expressed in yeast was found to catalyze the formation of parkeol with no side products [PMID 21526825].

Reaction steps:
1. (3S)-2,3-epoxy-2,3-dihydrosqualene => parkeol (EC 5.4.99.47; RXN-12842)
   enzyme: parkeol synthase, encoded by Pahal.8G101900

Genes (1): Pahal.8G101900
